FAD biosynthesis in Streptomyces globosus

Class: Cofactor biosynthesis. Proteins placed by automatic annotation (unreviewed entries).

Sub-pathway: FAD from FMN
Step 1 of 1: FAD synthase (EC 2.7.7.2); riboflavin kinase (EC 2.7.1.26). Genes: C0216_07140 (A0A344TX87)
  FMN + ATP + H(+) = FAD + diphosphate [RHEA:17237]
  riboflavin + ATP = FMN + ADP + H(+) [RHEA:14357]
